primary autosomal recessive microcephaly 24
Mus musculus, Rat Genome Database disease ontology annotations

A primary autosomal recessive microcephaly that has material basis in homozygous mutation in the NUP37 gene on chromosome 12q23.

Identifier: DOID:0051035
Synonyms: MCPH24
Parent terms: is a autosomal recessive primary microcephaly
Evidence codes: ISO sequence orthology

Genes annotated directly (1):
- Nup37 (nucleoporin 37): ISO from OMIM; ISO from ClinVar PMID:25741868
